Organism: Brevundimonas alba. Proteins placed by automatic annotation (unreviewed entries).

Sub-pathway: L-glutamate from L-proline
Step 2 of 2: L-glutamate gamma-semialdehyde dehydrogenase (EC 1.2.1.88); proline dehydrogenase (EC 1.5.5.2). Genes: GGQ87_000665 (A0A7X5YI73)
  L-glutamate 5-semialdehyde + NAD(+) + H2O = L-glutamate + NADH + 2 H(+) [RHEA:30235]
  L-proline + a quinone = (S)-1-pyrroline-5-carboxylate + a quinol + H(+) [RHEA:23784]

Pathway: L-proline degradation into L-glutamate (amino-acid degradation) in Brevundimonas alba.
